EMBL GEMs Fervidicella metallireducens AeB: Murein Biosynthesis
Organism: Fervidicella metallireducens AeB
4 reactions and 4 genes.
The model file names no subsystems; reactions are grouped by the subsystem or pathway that their identifiers have in BiGG, VMH, KEGG or MetaCyc, so a group may be only a fragment of its pathway.

1. N-Acetylneuraminate pyruvate-lyase, EC 2.5.1.56
   N-Acetyl-D-mannosamine + H2O + Phosphoenolpyruvate => N-Acetylneuraminate + Phosphate  (cytosol)
   Genes: WP_035379031.1

2. Murein D,D-carboxypeptidase (murein5p4p) (periplasm), EC 3.4.16.4
   H2O + Two linked disacharide pentapeptide and tetrapeptide murein units (uncrosslinked, middle of chain) => D-Alanine + Two linked disacharide tetrapeptide murein units (uncrosslinked, middle of chain)  (periplasm)
   Genes: WP_035379686.1

3. Murein polymerizing transglycosylase
   2 Undecaprenyl-diphospho-N-acetylmuramoyl-(N-acetylglucosamine)-L-ala-D-glu-meso-2,6-diaminopimeloyl-D-ala-D-ala [cytosol] => 2 H+ [cytosol] + 2 Undecaprenyl diphosphate [cytosol] + Two linked disacharide pentapeptide murein units (uncrosslinked, middle of chain) [periplasm]
   Genes: WP_035379709.1

4. Murein crosslinking transpeptidase 1A:(A2pm->D-ala) (periplasm)
   Two linked disacharide pentapeptide murein units (uncrosslinked, middle of chain) => D-Alanine + Two disacharide linked murein units, pentapeptide crosslinked tetrapeptide (A2pm->D-ala) (middle of chain)  (periplasm)
   Genes: WP_084478185.1